# Chloroalkane and chloroalkene degradation - Rodentibacter haemolyticus
KEGG pathway rhae00625
Organism: Rodentibacter haemolyticus (Prokaryotes > Bacteria > other Gammaproteobacteria > Rodentibacter)
Projected from a reference pathway through KEGG orthologs, so not all of it need apply to this organism.
Only part of this genome's gene assignments is listed here.
Class: Metabolism > Xenobiotics biodegradation and metabolism

Reactions
* Chloroacetaldehyde => Chloroacetic acid. Chloroacetaldehyde + NAD+ + H2O <=> Chloroacetic acid + NADH + H+ (R05286, EC 1.2.1.3). Catalysed by aldehyde dehydrogenase (NAD+): IHV77_05130.
* trans-3-Chloro-2-propene-1-ol => trans-3-Chloroallyl aldehyde. trans-3-Chloro-2-propene-1-ol + NAD+ <=> trans-3-Chloroallyl aldehyde + NADH + H+ (R05233, EC 1.1.1.1). Catalysed by acetaldehyde dehydrogenase / alcohol dehydrogenase: adhE (IHV77_05840).
* trans-3-Chloroallyl aldehyde => trans-3-Chloroacrylic acid. trans-3-Chloroallyl aldehyde + H2O <=> trans-3-Chloroacrylic acid + 2 H+ (R05237, EC 1.2.1.3). Catalysed by aldehyde dehydrogenase (NAD+): IHV77_05130.
* cis-3-Chloro-2-propene-1-ol => cis-3-Chloroallyl aldehyde. cis-3-Chloro-2-propene-1-ol + NAD+ <=> cis-3-Chloroallyl aldehyde + NADH + H+ (R05234, EC 1.1.1.1). Catalysed by acetaldehyde dehydrogenase / alcohol dehydrogenase: adhE.
* cis-3-Chloroallyl aldehyde => cis-3-Chloroacrylic acid. cis-3-Chloroallyl aldehyde + H2O <=> cis-3-Chloroacrylic acid + 2 H+ (R05238, EC 1.2.1.3). Catalysed by aldehyde dehydrogenase (NAD+): IHV77_05130.
